AMP biosynthesis via salvage pathway in Tannerella sp. oral taxon BU063 isolate Cell 6/7/9

Class: Purine metabolism. Proteins placed by automatic annotation (unreviewed entries).

Sub-pathway: AMP from ADP
Step 1 of 1: adenylate kinase (EC 2.7.4.3). Genes: adk (T231_12925, W2CMR8)
  AMP + ATP = 2 ADP [RHEA:12973]
